Organism: Terrapene triunguis. Proteins placed by automatic annotation (unreviewed entries).

Member: purine-nucleoside phosphorylase (EC 2.4.2.1). Genes: ENSTMTG00000006385.1 (A0A674IME0)
  inosine + phosphate = alpha-D-ribose 1-phosphate + hypoxanthine [RHEA:27646]
  guanosine + phosphate = alpha-D-ribose 1-phosphate + guanine [RHEA:13233]
  2'-deoxyguanosine + phosphate = 2-deoxy-alpha-D-ribose 1-phosphate + guanine [RHEA:27738]
  2'-deoxyinosine + phosphate = 2-deoxy-alpha-D-ribose 1-phosphate + hypoxanthine [RHEA:27750]

Pathway: purine nucleoside salvage (purine metabolism) in Terrapene triunguis.
